Seed development

Organism: Coffea canephora
Source: Plant Reactome R-CCN-9623902; GO: seed development (GO:0048316)

Inferred computationally, by protein orthology, from the curated rice pathway; names of forms and residue numbers follow that pathway's proteins.

Part of: Reproductive structure development
Child pathways:
- Regulatory network of nutrient accumulation
- Regulation of seed size

Members (sub-pathways included) (81): GSCOC_T00000705001, GSCOC_T00004789001, GSCOC_T00008604001, GSCOC_T00009694001, GSCOC_T00009757001, GSCOC_T00010166001, GSCOC_T00012542001, GSCOC_T00013985001, GSCOC_T00014246001, GSCOC_T00015057001, GSCOC_T00015456001, GSCOC_T00015950001, GSCOC_T00015978001, GSCOC_T00016281001, GSCOC_T00016873001, GSCOC_T00017057001, GSCOC_T00017088001, GSCOC_T00017178001, GSCOC_T00017783001, GSCOC_T00019110001, GSCOC_T00019205001, GSCOC_T00019971001, GSCOC_T00020249001, GSCOC_T00021062001, GSCOC_T00021384001, GSCOC_T00021535001, GSCOC_T00021881001, GSCOC_T00021924001, GSCOC_T00021972001, GSCOC_T00022199001, GSCOC_T00022414001, GSCOC_T00022672001, GSCOC_T00022870001, GSCOC_T00023115001, GSCOC_T00023696001, GSCOC_T00023815001, GSCOC_T00024219001, GSCOC_T00024521001, GSCOC_T00024536001, GSCOC_T00024683001, GSCOC_T00024764001, GSCOC_T00024852001, GSCOC_T00024986001, GSCOC_T00026017001, GSCOC_T00026194001, GSCOC_T00026434001, GSCOC_T00028670001, GSCOC_T00029061001, GSCOC_T00029126001, GSCOC_T00029427001, GSCOC_T00029428001, GSCOC_T00029502001, GSCOC_T00029582001, GSCOC_T00029749001, GSCOC_T00030270001, GSCOC_T00032126001, GSCOC_T00032840001, GSCOC_T00032889001, GSCOC_T00032908001, GSCOC_T00033734001, GSCOC_T00033755001, GSCOC_T00034496001, GSCOC_T00034629001, GSCOC_T00035027001, GSCOC_T00035675001, GSCOC_T00036842001, GSCOC_T00036877001, GSCOC_T00038183001, GSCOC_T00038489001, GSCOC_T00038534001, GSCOC_T00038825001, GSCOC_T00038864001, GSCOC_T00039572001, GSCOC_T00040084001, GSCOC_T00040306001, GSCOC_T00040561001, GSCOC_T00041029001, GSCOC_T00041525001, GSCOC_T00041837001, GSCOC_T00042280001, GSCOC_T00043088001